Znf689
Organism: Mus musculus (translated from human by orthology)
Identifier: Q8BKK5
Protein name: Zinc finger protein 689

Regulation collected from pathway and interaction resources:
- Transcription factors without a cited paper, each regulates transcription of Znf689: Stat1 [KEGG, PAZAR, DoRothEA confidence A]
- Binding partners, no direction known: Trim28 [HINT, HPRD; PMID 33961781, 35271311, 16568080]